Pathway: Vitamin B6 metabolism - Phycisphaera mikurensis
KEGG pathway phm00750
Organism: Phycisphaera mikurensis (Prokaryotes > Bacteria > Planctomycetota > Phycisphaera)
Projected from a reference pathway through KEGG orthologs, so not all of it need apply to this organism.
Class: Metabolism > Metabolism of cofactors and vitamins

Pyridoxal phosphate biosynthesis, erythrose-4P => pyridoxal-P (module M00124, partly present):
Step 1: D-Erythrose 4-phosphate <=> 4-Phospho-D-erythronate. Reaction R01825. No gene is listed for this step.
Step 2: 4-Phospho-D-erythronate <=> 2-Oxo-3-hydroxy-4-phosphobutanoate. Reaction R04210. No gene is listed for this step.
Step 3: 2-Oxo-3-hydroxy-4-phosphobutanoate <=> O-Phospho-4-hydroxy-L-threonine. O-Phospho-4-hydroxy-L-threonine + 2-Oxoglutarate <=> 2-Oxo-3-hydroxy-4-phosphobutanoate + L-Glutamate (R05085, EC 2.6.1.52). Catalysed by phosphoserine aminotransferase: serC (PSMK_19300).
Step 4: O-Phospho-4-hydroxy-L-threonine => 2-Amino-3-oxo-4-phosphonooxybutyrate. O-Phospho-4-hydroxy-L-threonine + NAD+ <=> 2-Amino-3-oxo-4-phosphonooxybutyrate + NADH + H+ (R05681, EC 1.1.1.262). Catalysed by 4-hydroxythreonine-4-phosphate dehydrogenase: pdxA (PSMK_11860).
Step 5: 2-Amino-3-oxo-4-phosphonooxybutyrate => 3-Amino-2-oxopropyl phosphate. 2-Amino-3-oxo-4-phosphonooxybutyrate <=> 3-Amino-2-oxopropyl phosphate + CO2 (R07406, EC 1.1.1.262). Catalysed by 4-hydroxythreonine-4-phosphate dehydrogenase: pdxA.
Step 6: 3-Amino-2-oxopropyl phosphate => Pyridoxine phosphate. 3-Amino-2-oxopropyl phosphate + 1-Deoxy-D-xylulose 5-phosphate <=> Pyridoxine phosphate + Orthophosphate + 2 H2O (R05838, EC 2.6.99.2). Catalysed by pyridoxine 5-phosphate synthase: pdxJ (PSMK_20180).
Step 7: Pyridoxine phosphate => Pyridoxal phosphate. Pyridoxine phosphate + Oxygen <=> Hydrogen peroxide + Pyridoxal phosphate (R00278, EC 1.4.3.5). Catalysed by pyridoxamine 5'-phosphate oxidase: pdxH (PSMK_01810), PSMK_01310.

Further reactions:
- O-Phospho-4-hydroxy-L-threonine => 4-Hydroxy-L-threonine. O-Phospho-4-hydroxy-L-threonine + H2O <=> 4-Hydroxy-L-threonine + Orthophosphate (R05086, EC 4.2.3.1). Catalysed by threonine synthase: thrC (PSMK_01090).
- Pyridoxine <=> Pyridoxal. Pyridoxine + Oxygen <=> Pyridoxal + Hydrogen peroxide (R01711, EC 1.4.3.5). Catalysed by pyridoxamine 5'-phosphate oxidase: pdxH, PSMK_01310.
- Pyridoxamine phosphate => Pyridoxal phosphate. Pyridoxamine phosphate + H2O + Oxygen <=> Pyridoxal phosphate + Ammonia + Hydrogen peroxide (R00277, EC 1.4.3.5). Catalysed by pyridoxamine 5'-phosphate oxidase: pdxH, PSMK_01310.
- Pyridoxamine <=> Pyridoxal. Pyridoxamine + H2O + Oxygen <=> Pyridoxal + Ammonia + Hydrogen peroxide (R01710, EC 1.4.3.5). Catalysed by pyridoxamine 5'-phosphate oxidase: pdxH, PSMK_01310.
